Organism: Amborella trichopoda
Source: PlantRegMap
Method: promoter scan with the factor's binding motif, no further support

Genes with the motif in their promoter (245):
evm_27.TU.AmTr_v1.0_scaffold00001.201, evm_27.TU.AmTr_v1.0_scaffold00001.368, evm_27.TU.AmTr_v1.0_scaffold00001.405, evm_27.TU.AmTr_v1.0_scaffold00001.438, evm_27.TU.AmTr_v1.0_scaffold00001.483, evm_27.TU.AmTr_v1.0_scaffold00001.490, evm_27.TU.AmTr_v1.0_scaffold00001.510, evm_27.TU.AmTr_v1.0_scaffold00001.556, evm_27.TU.AmTr_v1.0_scaffold00002.277, evm_27.TU.AmTr_v1.0_scaffold00002.457, evm_27.TU.AmTr_v1.0_scaffold00002.54, evm_27.TU.AmTr_v1.0_scaffold00003.101, evm_27.TU.AmTr_v1.0_scaffold00003.300, evm_27.TU.AmTr_v1.0_scaffold00003.57, evm_27.TU.AmTr_v1.0_scaffold00004.21, evm_27.TU.AmTr_v1.0_scaffold00004.29, evm_27.TU.AmTr_v1.0_scaffold00004.33, evm_27.TU.AmTr_v1.0_scaffold00004.45, evm_27.TU.AmTr_v1.0_scaffold00004.71, evm_27.TU.AmTr_v1.0_scaffold00006.102, evm_27.TU.AmTr_v1.0_scaffold00006.165, evm_27.TU.AmTr_v1.0_scaffold00006.224, evm_27.TU.AmTr_v1.0_scaffold00006.77, evm_27.TU.AmTr_v1.0_scaffold00007.340, evm_27.TU.AmTr_v1.0_scaffold00007.362,
evm_27.TU.AmTr_v1.0_scaffold00008.190, evm_27.TU.AmTr_v1.0_scaffold00008.196, evm_27.TU.AmTr_v1.0_scaffold00009.258, evm_27.TU.AmTr_v1.0_scaffold00009.428, evm_27.TU.AmTr_v1.0_scaffold00009.6, evm_27.TU.AmTr_v1.0_scaffold00009.99, evm_27.TU.AmTr_v1.0_scaffold00010.141, evm_27.TU.AmTr_v1.0_scaffold00010.171, evm_27.TU.AmTr_v1.0_scaffold00010.194, evm_27.TU.AmTr_v1.0_scaffold00010.220, evm_27.TU.AmTr_v1.0_scaffold00010.496, evm_27.TU.AmTr_v1.0_scaffold00010.54, evm_27.TU.AmTr_v1.0_scaffold00010.85, evm_27.TU.AmTr_v1.0_scaffold00011.28, evm_27.TU.AmTr_v1.0_scaffold00012.133, evm_27.TU.AmTr_v1.0_scaffold00012.246, evm_27.TU.AmTr_v1.0_scaffold00012.62, evm_27.TU.AmTr_v1.0_scaffold00013.11, evm_27.TU.AmTr_v1.0_scaffold00013.122, evm_27.TU.AmTr_v1.0_scaffold00013.239, evm_27.TU.AmTr_v1.0_scaffold00013.244, evm_27.TU.AmTr_v1.0_scaffold00013.245, evm_27.TU.AmTr_v1.0_scaffold00015.105, evm_27.TU.AmTr_v1.0_scaffold00015.24, evm_27.TU.AmTr_v1.0_scaffold00015.84,
evm_27.TU.AmTr_v1.0_scaffold00016.163, evm_27.TU.AmTr_v1.0_scaffold00016.44, evm_27.TU.AmTr_v1.0_scaffold00016.88, evm_27.TU.AmTr_v1.0_scaffold00017.103, evm_27.TU.AmTr_v1.0_scaffold00017.138, evm_27.TU.AmTr_v1.0_scaffold00017.139, evm_27.TU.AmTr_v1.0_scaffold00017.141, evm_27.TU.AmTr_v1.0_scaffold00017.142, evm_27.TU.AmTr_v1.0_scaffold00017.146, evm_27.TU.AmTr_v1.0_scaffold00017.283, evm_27.TU.AmTr_v1.0_scaffold00017.291, evm_27.TU.AmTr_v1.0_scaffold00018.17, evm_27.TU.AmTr_v1.0_scaffold00018.43, evm_27.TU.AmTr_v1.0_scaffold00018.53, evm_27.TU.AmTr_v1.0_scaffold00019.118, evm_27.TU.AmTr_v1.0_scaffold00019.198, evm_27.TU.AmTr_v1.0_scaffold00019.221, evm_27.TU.AmTr_v1.0_scaffold00019.226, evm_27.TU.AmTr_v1.0_scaffold00019.275, evm_27.TU.AmTr_v1.0_scaffold00019.285, evm_27.TU.AmTr_v1.0_scaffold00019.332, evm_27.TU.AmTr_v1.0_scaffold00019.360, evm_27.TU.AmTr_v1.0_scaffold00020.103, evm_27.TU.AmTr_v1.0_scaffold00021.174, evm_27.TU.AmTr_v1.0_scaffold00021.175,
evm_27.TU.AmTr_v1.0_scaffold00021.222, evm_27.TU.AmTr_v1.0_scaffold00021.293, evm_27.TU.AmTr_v1.0_scaffold00021.80, evm_27.TU.AmTr_v1.0_scaffold00021.91, evm_27.TU.AmTr_v1.0_scaffold00022.193, evm_27.TU.AmTr_v1.0_scaffold00022.194, evm_27.TU.AmTr_v1.0_scaffold00023.20, evm_27.TU.AmTr_v1.0_scaffold00024.10, evm_27.TU.AmTr_v1.0_scaffold00024.100, evm_27.TU.AmTr_v1.0_scaffold00024.134, evm_27.TU.AmTr_v1.0_scaffold00024.145, evm_27.TU.AmTr_v1.0_scaffold00024.210, evm_27.TU.AmTr_v1.0_scaffold00024.324, evm_27.TU.AmTr_v1.0_scaffold00024.78, evm_27.TU.AmTr_v1.0_scaffold00024.79, evm_27.TU.AmTr_v1.0_scaffold00025.135, evm_27.TU.AmTr_v1.0_scaffold00025.293, evm_27.TU.AmTr_v1.0_scaffold00026.75, evm_27.TU.AmTr_v1.0_scaffold00027.108, evm_27.TU.AmTr_v1.0_scaffold00028.117, evm_27.TU.AmTr_v1.0_scaffold00029.335, evm_27.TU.AmTr_v1.0_scaffold00029.47, evm_27.TU.AmTr_v1.0_scaffold00030.111, evm_27.TU.AmTr_v1.0_scaffold00030.123, evm_27.TU.AmTr_v1.0_scaffold00030.127,
evm_27.TU.AmTr_v1.0_scaffold00030.135, evm_27.TU.AmTr_v1.0_scaffold00030.48, evm_27.TU.AmTr_v1.0_scaffold00031.108, evm_27.TU.AmTr_v1.0_scaffold00032.192, evm_27.TU.AmTr_v1.0_scaffold00033.3, evm_27.TU.AmTr_v1.0_scaffold00033.34, evm_27.TU.AmTr_v1.0_scaffold00034.58, evm_27.TU.AmTr_v1.0_scaffold00035.40, evm_27.TU.AmTr_v1.0_scaffold00037.5, evm_27.TU.AmTr_v1.0_scaffold00039.166, evm_27.TU.AmTr_v1.0_scaffold00039.180, evm_27.TU.AmTr_v1.0_scaffold00039.188, evm_27.TU.AmTr_v1.0_scaffold00039.68, evm_27.TU.AmTr_v1.0_scaffold00040.119, evm_27.TU.AmTr_v1.0_scaffold00040.159, evm_27.TU.AmTr_v1.0_scaffold00040.194, evm_27.TU.AmTr_v1.0_scaffold00040.40, evm_27.TU.AmTr_v1.0_scaffold00043.52, evm_27.TU.AmTr_v1.0_scaffold00044.170, evm_27.TU.AmTr_v1.0_scaffold00045.168, evm_27.TU.AmTr_v1.0_scaffold00045.325, evm_27.TU.AmTr_v1.0_scaffold00045.61, evm_27.TU.AmTr_v1.0_scaffold00046.142, evm_27.TU.AmTr_v1.0_scaffold00047.5, evm_27.TU.AmTr_v1.0_scaffold00047.56,
evm_27.TU.AmTr_v1.0_scaffold00048.8, evm_27.TU.AmTr_v1.0_scaffold00050.104, evm_27.TU.AmTr_v1.0_scaffold00050.45, evm_27.TU.AmTr_v1.0_scaffold00051.83, evm_27.TU.AmTr_v1.0_scaffold00053.138, evm_27.TU.AmTr_v1.0_scaffold00055.2, evm_27.TU.AmTr_v1.0_scaffold00056.166, evm_27.TU.AmTr_v1.0_scaffold00057.106, evm_27.TU.AmTr_v1.0_scaffold00057.139, evm_27.TU.AmTr_v1.0_scaffold00057.171, evm_27.TU.AmTr_v1.0_scaffold00058.21, evm_27.TU.AmTr_v1.0_scaffold00059.1, evm_27.TU.AmTr_v1.0_scaffold00060.138, evm_27.TU.AmTr_v1.0_scaffold00060.98, evm_27.TU.AmTr_v1.0_scaffold00061.58, evm_27.TU.AmTr_v1.0_scaffold00062.165, evm_27.TU.AmTr_v1.0_scaffold00062.192, evm_27.TU.AmTr_v1.0_scaffold00063.37, evm_27.TU.AmTr_v1.0_scaffold00065.131, evm_27.TU.AmTr_v1.0_scaffold00065.9, evm_27.TU.AmTr_v1.0_scaffold00066.145, evm_27.TU.AmTr_v1.0_scaffold00066.43, evm_27.TU.AmTr_v1.0_scaffold00067.164, evm_27.TU.AmTr_v1.0_scaffold00067.166, evm_27.TU.AmTr_v1.0_scaffold00067.191,
evm_27.TU.AmTr_v1.0_scaffold00067.192, evm_27.TU.AmTr_v1.0_scaffold00069.106, evm_27.TU.AmTr_v1.0_scaffold00069.145, evm_27.TU.AmTr_v1.0_scaffold00071.27, evm_27.TU.AmTr_v1.0_scaffold00072.1, evm_27.TU.AmTr_v1.0_scaffold00072.133, evm_27.TU.AmTr_v1.0_scaffold00074.26, evm_27.TU.AmTr_v1.0_scaffold00074.9, evm_27.TU.AmTr_v1.0_scaffold00075.67, evm_27.TU.AmTr_v1.0_scaffold00076.7, evm_27.TU.AmTr_v1.0_scaffold00077.38, evm_27.TU.AmTr_v1.0_scaffold00077.8, evm_27.TU.AmTr_v1.0_scaffold00077.84, evm_27.TU.AmTr_v1.0_scaffold00078.45, evm_27.TU.AmTr_v1.0_scaffold00078.53, evm_27.TU.AmTr_v1.0_scaffold00079.49, evm_27.TU.AmTr_v1.0_scaffold00079.55, evm_27.TU.AmTr_v1.0_scaffold00080.72, evm_27.TU.AmTr_v1.0_scaffold00081.26, evm_27.TU.AmTr_v1.0_scaffold00081.76, evm_27.TU.AmTr_v1.0_scaffold00082.7, evm_27.TU.AmTr_v1.0_scaffold00083.49, evm_27.TU.AmTr_v1.0_scaffold00083.5, evm_27.TU.AmTr_v1.0_scaffold00088.102, evm_27.TU.AmTr_v1.0_scaffold00088.106,
evm_27.TU.AmTr_v1.0_scaffold00088.122, evm_27.TU.AmTr_v1.0_scaffold00088.67, evm_27.TU.AmTr_v1.0_scaffold00089.48, evm_27.TU.AmTr_v1.0_scaffold00090.7, evm_27.TU.AmTr_v1.0_scaffold00090.78, evm_27.TU.AmTr_v1.0_scaffold00091.10, evm_27.TU.AmTr_v1.0_scaffold00091.62, evm_27.TU.AmTr_v1.0_scaffold00092.124, evm_27.TU.AmTr_v1.0_scaffold00092.93, evm_27.TU.AmTr_v1.0_scaffold00093.17, evm_27.TU.AmTr_v1.0_scaffold00093.29, evm_27.TU.AmTr_v1.0_scaffold00095.50, evm_27.TU.AmTr_v1.0_scaffold00095.56, evm_27.TU.AmTr_v1.0_scaffold00098.15, evm_27.TU.AmTr_v1.0_scaffold00099.27, evm_27.TU.AmTr_v1.0_scaffold00101.72, evm_27.TU.AmTr_v1.0_scaffold00103.115, evm_27.TU.AmTr_v1.0_scaffold00104.62, evm_27.TU.AmTr_v1.0_scaffold00105.13, evm_27.TU.AmTr_v1.0_scaffold00106.2, evm_27.TU.AmTr_v1.0_scaffold00107.46, evm_27.TU.AmTr_v1.0_scaffold00107.47, evm_27.TU.AmTr_v1.0_scaffold00109.53, evm_27.TU.AmTr_v1.0_scaffold00110.14, evm_27.TU.AmTr_v1.0_scaffold00112.2,
evm_27.TU.AmTr_v1.0_scaffold00113.15, evm_27.TU.AmTr_v1.0_scaffold00117.51, evm_27.TU.AmTr_v1.0_scaffold00118.1, evm_27.TU.AmTr_v1.0_scaffold00119.33, evm_27.TU.AmTr_v1.0_scaffold00119.78, evm_27.TU.AmTr_v1.0_scaffold00120.53, evm_27.TU.AmTr_v1.0_scaffold00121.18, evm_27.TU.AmTr_v1.0_scaffold00122.71, evm_27.TU.AmTr_v1.0_scaffold00124.10, evm_27.TU.AmTr_v1.0_scaffold00126.57, evm_27.TU.AmTr_v1.0_scaffold00129.95, evm_27.TU.AmTr_v1.0_scaffold00131.21, evm_27.TU.AmTr_v1.0_scaffold00132.22, evm_27.TU.AmTr_v1.0_scaffold00133.16, evm_27.TU.AmTr_v1.0_scaffold00134.17, evm_27.TU.AmTr_v1.0_scaffold00138.7, evm_27.TU.AmTr_v1.0_scaffold00144.12, evm_27.TU.AmTr_v1.0_scaffold00146.16, evm_27.TU.AmTr_v1.0_scaffold00147.23, evm_27.TU.AmTr_v1.0_scaffold00148.36, evm_27.TU.AmTr_v1.0_scaffold00148.66, evm_27.TU.AmTr_v1.0_scaffold00156.23, evm_27.TU.AmTr_v1.0_scaffold00158.10, evm_27.TU.AmTr_v1.0_scaffold00158.18, evm_27.TU.AmTr_v1.0_scaffold00166.33,
evm_27.TU.AmTr_v1.0_scaffold00168.13, evm_27.TU.AmTr_v1.0_scaffold00170.17, evm_27.TU.AmTr_v1.0_scaffold00171.36, evm_27.TU.AmTr_v1.0_scaffold00174.20, evm_27.TU.AmTr_v1.0_scaffold00175.37, evm_27.TU.AmTr_v1.0_scaffold00176.17, evm_27.TU.AmTr_v1.0_scaffold00177.4, evm_27.TU.AmTr_v1.0_scaffold00180.31, evm_27.TU.AmTr_v1.0_scaffold00190.1, evm_27.TU.AmTr_v1.0_scaffold00203.18, evm_27.TU.AmTr_v1.0_scaffold00209.1, evm_27.TU.AmTr_v1.0_scaffold00217.5, evm_27.TU.AmTr_v1.0_scaffold00218.3, evm_27.TU.AmTr_v1.0_scaffold00226.13, evm_27.TU.AmTr_v1.0_scaffold00278.2, evm_27.TU.AmTr_v1.0_scaffold00316.1, evm_27.TU.AmTr_v1.0_scaffold00528.1, evm_27.TU.AmTr_v1.0_scaffold02389.1, evm_27.TU.AmTr_v1.0_scaffold03230.1, evm_27.TU.AmTr_v1.0_scaffold04151.1

Regulon: evm_27.TU.AmTr_v1.0_scaffold00045.208 targets
